LPS lipid A biosynthesis in Enterococcus saccharolyticus subsp. saccharolyticus ATCC 43076

Class: Bacterial outer membrane biogenesis. Proteins placed by automatic annotation (unreviewed entries).

Member: UDP-N-acetylglucosamine diphosphorylase (EC 2.7.7.23); glucosamine-1-phosphate N-acetyltransferase (EC 2.3.1.157). Genes: glmU (OMQ_02358, S0NNC0)
  N-acetyl-alpha-D-glucosamine 1-phosphate + UTP + H(+) = UDP-N-acetyl-alpha-D-glucosamine + diphosphate [RHEA:13509]
  alpha-D-glucosamine 1-phosphate + acetyl-CoA = N-acetyl-alpha-D-glucosamine 1-phosphate + CoA + H(+) [RHEA:13725]
